A KEGG organism pathway
Organism: Francisella frigiditurris (Prokaryotes > Bacteria > other Gammaproteobacteria > Francisella)
Genes are placed on KEGG's reference pathway by orthology. The organism may not use every step.

[Genes]
KX01_1740: bacterial transferase hexapeptide family protein [K00640; EC 2.3.1.30]

The pathway described above: Exopolysaccharide biosynthesis - Francisella frigiditurris
KEGG pathway frc00543
Class: Metabolism > Glycan biosynthesis and metabolism
